Pathway: Glycine, serine and threonine metabolism - Pontibacillus chungwhensis
KEGG pathway pchu00260
Organism: Pontibacillus chungwhensis (Prokaryotes > Bacteria > Bacilli > Pontibacillus)
The steps and any description are KEGG's general ones. This genome's genes are matched to them by orthology.
Class: Metabolism > Amino acid metabolism

Serine is derived from 3-phospho-D-glycerate, an intermediate of glycolysis, and glycine is derived from serine. Threonine is an essential amino acid, which animals cannot synthesize. In bacteria and plants, threonine is derived from aspartate.

## Threonine biosynthesis, aspartate => homoserine => threonine (module M00018, complete in this genome)
Step 1: L-Aspartate => 4-Phospho-L-aspartate. ATP + L-Aspartate <=> ADP + 4-Phospho-L-aspartate (R00480, EC 2.7.2.4). Catalysed by aspartate kinase: dapG (QNI29_10245), QNI29_14100.
Step 2: 4-Phospho-L-aspartate => L-Aspartate 4-semialdehyde. L-Aspartate 4-semialdehyde + Orthophosphate + NADP+ <=> 4-Phospho-L-aspartate + NADPH + H+ (R02291, EC 1.2.1.11). Catalysed by aspartate-semialdehyde dehydrogenase: asd (QNI29_10240).
Step 3: L-Aspartate 4-semialdehyde <=> L-Homoserine. L-Homoserine + NAD+ <=> L-Aspartate 4-semialdehyde + NADH + H+ (R01773, EC 1.1.1.3). Catalysed by homoserine dehydrogenase: QNI29_05130, QNI29_12340. Alternatively: L-Homoserine + NADP+ <=> L-Aspartate 4-semialdehyde + NADPH + H+ (R01775, EC 1.1.1.3). Catalysed by homoserine dehydrogenase: QNI29_05130, QNI29_12340.
Step 4: L-Homoserine => O-Phospho-L-homoserine. ATP + L-Homoserine <=> ADP + O-Phospho-L-homoserine (R01771, EC 2.7.1.39). Catalysed by homoserine kinase: thrB (QNI29_05140).
Step 5: O-Phospho-L-homoserine => L-Threonine. O-Phospho-L-homoserine + H2O <=> L-Threonine + Orthophosphate (R01466, EC 4.2.3.1). Catalysed by threonine synthase: thrC (QNI29_05135).

## Betaine biosynthesis, choline => betaine (module M00555, complete in this genome)
Step 1: Choline => Betaine aldehyde. Choline + Acceptor <=> Betaine aldehyde + Reduced acceptor (R01025, EC 1.1.99.1). Catalysed by choline dehydrogenase: betA (QNI29_18645).
Step 2: Betaine aldehyde => Betaine. Betaine aldehyde + NAD+ + H2O <=> Betaine + NADH + 2 H+ (R02565, EC 1.2.1.8). Catalysed by betaine-aldehyde dehydrogenase: betB (QNI29_18650). Alternatively: Betaine aldehyde + NADP+ + H2O <=> Betaine + NADPH + 2 H+ (R02566, EC 1.2.1.8). Catalysed by betaine-aldehyde dehydrogenase: betB.

## Glycine cleavage system (module M00621, complete in this genome)
Step 1: Glycine + Lipoylprotein <=> [Protein]-S8-aminomethyldihydrolipoyllysine + CO2 (R03425, EC 1.4.4.2). Catalysed by glycine cleavage system P protein (glycine dehydrogenase) subunit 1: gcvPA (QNI29_14295); glycine cleavage system P protein (glycine dehydrogenase) subunit 2: gcvPB (QNI29_14290).
Step 2: [Protein]-S8-aminomethyldihydrolipoyllysine + Tetrahydrofolate <=> Dihydrolipoylprotein + 5,10-Methylenetetrahydrofolate + Ammonia (R04125, EC 2.1.2.10). Catalysed by glycine cleavage system T protein (aminomethyltransferase): gcvT (QNI29_14300).
Step 3: Dihydrolipoylprotein => Lipoylprotein. Dihydrolipoylprotein + NAD+ <=> Lipoylprotein + NADH + H+ (R03815, EC 1.8.1.4). Catalysed by dihydrolipoyl dehydrogenase: lpdA (QNI29_09155), QNI29_12955, lpdA (QNI29_14060).
Step 4: From the substrate of step 2: Glycine + Tetrahydrofolate => Ammonia + 5,10-Methylenetetrahydrofolate. Glycine + Tetrahydrofolate + NAD+ <=> 5,10-Methylenetetrahydrofolate + Ammonia + CO2 + NADH + H+ (R01221, EC 1.4.1.27). Catalysed by glycine cleavage system P protein (glycine dehydrogenase) subunit 1: gcvPA; glycine cleavage system P protein (glycine dehydrogenase) subunit 2: gcvPB; dihydrolipoyl dehydrogenase: lpdA, QNI29_12955; glycine cleavage system T protein (aminomethyltransferase): gcvT; glycine cleavage system H protein: gcvH (QNI29_17135).

## Further reactions
- Glycine <=> L-Serine. 5,10-Methylenetetrahydrofolate + Glycine + H2O <=> Tetrahydrofolate + L-Serine (R00945, EC 2.1.2.1). Catalysed by glycine hydroxymethyltransferase: glyA (QNI29_19470).
- L-Serine => Pyruvate. L-Serine <=> Pyruvate + Ammonia (R00220, EC 4.3.1.17, 4.3.1.19). Catalysed by L-serine dehydratase: sdaAB (QNI29_09770), sdaAA (QNI29_09775); threonine dehydratase: ilvA (QNI29_07915).
- 3-Phospho-D-glycerate <=> 3-Phosphonooxypyruvate. 3-Phospho-D-glycerate + NAD+ <=> 3-Phosphonooxypyruvate + NADH + H+ (R01513, EC 1.1.1.95). Catalysed by D-3-phosphoglycerate dehydrogenase / 2-oxoglutarate reductase: serA (QNI29_12310), QNI29_17430.
- Betaine => N,N-Dimethylglycine. Betaine + L-Homocysteine <=> N,N-Dimethylglycine + L-Methionine (R02821, EC 2.1.1.5). Catalysed by betaine-homocysteine S-methyltransferase: QNI29_12900.
- L-Cystathionine <=> L-Cysteine. L-Cystathionine + H2O <=> L-Cysteine + Ammonia + 2-Oxobutanoate (R01001, EC 4.4.1.1). Catalysed by cystathionine gamma-lyase / homocysteine desulfhydrase: QNI29_02085.
- Glycine <=> L-2-Amino-3-oxobutanoic acid. Acetyl-CoA + Glycine <=> CoA + L-2-Amino-3-oxobutanoic acid (R00371, EC 2.3.1.29). Catalysed by glycine C-acetyltransferase: QNI29_10370.
- L-Threonine => 2-Oxobutanoate. L-Threonine <=> 2-Oxobutanoate + Ammonia (R00996, EC 4.3.1.19). Catalysed by threonine dehydratase: ilvA.
- L-Threonine => L-2-Amino-3-oxobutanoic acid. L-Threonine + NAD+ <=> L-2-Amino-3-oxobutanoic acid + NADH + H+ (R01465, EC 1.1.1.103). Catalysed by threonine 3-dehydrogenase: tdh (QNI29_10365).
- L-Serine => L-Tryptophan. L-Serine + Indoleglycerol phosphate <=> L-Tryptophan + D-Glyceraldehyde 3-phosphate + H2O (R02722, EC 4.2.1.20). Catalysed by tryptophan synthase alpha chain: trpA (QNI29_02860); tryptophan synthase beta chain: trpB (QNI29_02855).
- D-Glycerate => 2-Phospho-D-glycerate. D-Glycerate + ATP <=> 2-Phospho-D-glycerate + ADP (R08572, EC 2.7.1.165). Catalysed by glycerate 2-kinase: QNI29_13230.
- 2-Phospho-D-glycerate <=> 3-Phospho-D-glycerate (R01518, EC 5.4.2.11, 5.4.2.12). Catalysed by 2,3-bisphosphoglycerate-dependent phosphoglycerate mutase: QNI29_05915, QNI29_08050; 2,3-bisphosphoglycerate-independent phosphoglycerate mutase: gpmI (QNI29_17660).

## Modules complete in this genome
- Threonine biosynthesis, aspartate => homoserine => threonine (M00018)
- Betaine biosynthesis, choline => betaine (M00555)
- Glycine cleavage system (M00621)
